Pathway: Polyketide sugar unit biosynthesis - Ligilactobacillus salivarius CECT 5713
KEGG pathway lsi00523
Organism: Ligilactobacillus salivarius CECT 5713 (Prokaryotes > Bacteria > Bacilli > Ligilactobacillus)
Genes are placed on KEGG's reference pathway by orthology. The organism may not use every step.
Class: Metabolism > Metabolism of terpenoids and polyketides

dTDP-L-Rha biosynthesis, Glc-1P => dTDP-L-Rha (module M00793, complete in this genome)
1) D-Glucose 1-phosphate => dTDP-glucose. dTTP + D-Glucose 1-phosphate <=> Diphosphate + dTDP-glucose (R02328, EC 2.7.7.24). Catalysed by glucose-1-phosphate thymidylyltransferase: rfbA (HN6_01321).
2) dTDP-glucose => dTDP-4-oxo-6-deoxy-D-glucose. dTDP-glucose <=> dTDP-4-oxo-6-deoxy-D-glucose + H2O (R06513, EC 4.2.1.46). Catalysed by dTDP-glucose 4,6-dehydratase: rfbB (HN6_01319).
3) dTDP-4-oxo-6-deoxy-D-glucose <=> dTDP-4-dehydro-beta-L-rhamnose (R06514, EC 5.1.3.13). Catalysed by dTDP-4-dehydrorhamnose 3,5-epimerase: rfbC (HN6_01320).
4) dTDP-4-dehydro-beta-L-rhamnose => dTDP-L-rhamnose. dTDP-L-rhamnose + NADP+ <=> dTDP-4-dehydro-beta-L-rhamnose + NADPH + H+ (R02777, EC 1.1.1.133). Catalysed by dTDP-4-dehydrorhamnose reductase: rfbD (HN6_01318).

Compounds on the reference map, across all species
D-Glucose 1-phosphate; dTDP-4-dehydro-beta-L-rhamnose; dTDP-glucose; dTDP-6-deoxy-beta-L-talose; dTDP-L-rhamnose; dTDP-4-amino-4,6-dideoxy-D-glucose; dTDP-D-glucuronate; dTDP-3,4-dioxo-2,6-dideoxy-D-glucose; dTDP-D-fucose; dTDP-4-dimethylamino-4,6-dideoxy-5-C-methyl-D-allose; dTDP-4-oxo-5-C-methyl-L-rhamnose; dTDP-4-amino-4,6-dideoxy-5-C-methyl-D-allose; dTDP-4-oxo-6-deoxy-D-glucose; dTDP-3-oxo-6-deoxy-D-glucose; dTDP-3-oxo-4,6-dideoxy-D-glucose; dTDP-3-amino-3,4,6-trideoxy-D-glucose; dTDP-D-desosamine; dTDP-6-deoxy-D-allose; dTDP-3-methyl-4-oxo-2,6-dideoxy-L-allose; dTDP-L-mycarose; Maltol; dTDP-L-megosamine; dTDP-L-olivose; dTDP-L-oleandrose; dTDP-4-oxo-2,6-dideoxy-D-glucose; dTDP-3-amino-3,6-dideoxy-D-glucose; dTDP-4-oxo-6-deoxy-D-allose; dTDP-4-oxo-2,6-dideoxy-L-mannose; dTDP-4-oxo-2,6-dideoxy-D-allose; dTDP-D-mycaminose; dTDP-3-amino-2,3,6-trideoxy-4-keto-D-glucose; dTDP-5-dimethyl-L-lyxose; dTDP-3-oxo-2,6-dideoxy-D-glucose; dTDP-2,6-dideoxy-D-kanosamine; dTDP-D-angolosamine; dTDP-4-oxo-2,3,6-trideoxy-D-glucose; dTDP-4-amino-2,3,4,6-tetradeoxy-D-glucose; dTDP-D-forosamine; dTDP-3-methyl-4-oxo-2,6-dideoxy-D-glucose; dTDP-3-amino-3,6-dideoxy-alpha-D-galactopyranose; dTDP-3-dimethylamino-3,6-dideoxy-alpha-D-galactopyranose; dTDP-3-dehydro-6-deoxy-alpha-D-galactopyranose; dTDP-3-acetamido-3,6-dideoxy-alpha-D-galactopyranose; dTDP-alpha-D-fucofuranose; dTDP-3-O-methyl-4-oxo-2,6-dideoxy-L-mannose; dTDP-3-N,N-dimethylamino-2,3,6-trideoxy-4-keto-D-glucose; dTDP-3-N,N-dimethylamino-4-oxo-2,3,6-trideoxy-L-allose; dTDP-4-hydroxyamino-4,6-dideoxy-alpha-D-glucose; dTDP-4-deoxy-4-thio-alpha-D-digitoxose; dTDP-3-O-methyl-beta-L-rhamnose; dTDP-4-oxo-alpha-D-xylose; dTDP-4-oxo-2-deoxy-alpha-D-pentos-2-ene; dTDP-4-oxo-2-deoxy-beta-L-xylose; dTDP-4-amino-2,4-dideoxy-beta-L-xylose; dTDP-4-methylamino-2,4-dideoxy-beta-L-xylose; dTDP-4-ethylamino-3-O-methyl-2,4-dideoxy-L-threo-pentopyranose; dTDP-3-methyl-4-oxo-alpha-D-ribopyranose; dTDP-madurosamine

Modules complete in this genome
dTDP-L-Rha biosynthesis, Glc-1P => dTDP-L-Rha (M00793)

Related pathways
Amino sugar and nucleotide sugar metabolism; Streptomycin biosynthesis
